# Predicted complex FAM234A-PRRT2-XKRX
Organism: Homo sapiens
Complex Portal accession: CPX-17808

Components:
1. XKRX (XK-related protein 2, UniProt Q6PP77)
2. PRRT2 (Proline-rich transmembrane protein 2, UniProt Q7Z6L0)
3. FAM234A (Protein FAM234A, UniProt Q9H0X4)

hu.MAP: huMAP3_00081.1
Evidence: machine learning method evidence used in automatic assertion (ECO:0008004)